Organism: Setaria viridis
Source: MapMan bin assignment (PLAZA 5.0)

Component RPA1 (6):
LOC117835137 LOC117835756 LOC117839996 LOC117847380 LOC117849635 LOC117849636

Component RPA2 (4):
- LOC117863426 (replication protein A 32 kDa subunit B)
- LOC117865515 (replication protein A 32 kDa subunit A)
- LOC117853810 (replication protein A 32 kDa subunit C)
- LOC117841675 (replication protein A 32 kDa subunit A)

Component RPA3 (2):
- LOC117839122 (replication protein A 14 kDa subunit)
- LOC117854839 (replication protein A 14 kDa subunit)

MapMan bin: Cell cycle organisation > mitosis and meiosis > meiotic recombination > DNA strand exchange > RPA presynaptic filament assembly factor complex
Identifier: 13.3.5.4.4
Parent bin: Cell cycle organisation > mitosis and meiosis > meiotic recombination > DNA strand exchange
Child terms with annotated genes: Cell cycle organisation > mitosis and meiosis > meiotic recombination > DNA strand exchange > RPA presynaptic filament assembly factor complex > component RPA1 (6); Cell cycle organisation > mitosis and meiosis > meiotic recombination > DNA strand exchange > RPA presynaptic filament assembly factor complex > component RPA2 (4); Cell cycle organisation > mitosis and meiosis > meiotic recombination > DNA strand exchange > RPA presynaptic filament assembly factor complex > component RPA3 (2)
